Isopentenyl diphosphate biosynthesis via DXP pathway in Pseudoalteromonas byunsanensis

Class: Isoprenoid biosynthesis. Proteins placed by automatic annotation (unreviewed entries).

Sub-pathway: isopentenyl diphosphate from 1-deoxy-D-xylulose 5-phosphate
Step 1 of 6: 1-deoxy-D-xylulose-5-phosphate reductoisomerase (EC 1.1.1.267). Genes: dxr (BIW53_16285, A0A1S1N2Y2)
  2-C-methyl-D-erythritol 4-phosphate + NADP(+) = 1-deoxy-D-xylulose 5-phosphate + NADPH + H(+) [RHEA:13717]
Step 2 of 6: 2-C-methyl-D-erythritol 4-phosphate cytidylyltransferase (EC 2.7.7.60). Genes: ispD (BIW53_18530, A0A1S1N4G4)
  2-C-methyl-D-erythritol 4-phosphate + CTP + H(+) = 4-CDP-2-C-methyl-D-erythritol + diphosphate [RHEA:13429]
Step 3 of 6: 4-(cytidine 5'-diphospho)-2-C-methyl-D-erythritol kinase (EC 2.7.1.148). Genes: ispE (BIW53_16855, A0A1S1N2K3)
  4-CDP-2-C-methyl-D-erythritol + ATP = 4-CDP-2-C-methyl-D-erythritol 2-phosphate + ADP + H(+) [RHEA:18437]
Step 4 of 6: 2-C-methyl-D-erythritol 2,4-cyclodiphosphate synthase (EC 4.6.1.12). Genes: ispF (BIW53_18525, A0A1S1N431)
  4-CDP-2-C-methyl-D-erythritol 2-phosphate = 2-C-methyl-D-erythritol 2,4-cyclic diphosphate + CMP [RHEA:23864]
Step 5 of 6: (E)-4-hydroxy-3-methylbut-2-enyl-diphosphate synthase (flavodoxin) (EC 1.17.7.3). Genes: ispG (BIW53_01290, A0A1S1NE10)
  (2E)-4-hydroxy-3-methylbut-2-enyl diphosphate + oxidized [flavodoxin] + H2O + 2 H(+) = 2-C-methyl-D-erythritol 2,4-cyclic diphosphate + reduced [flavodoxin] [RHEA:43604]
Step 6 of 6: 4-hydroxy-3-methylbut-2-enyl diphosphate reductase (EC 1.17.7.4). Genes: ispH (BIW53_13685, A0A1S1N4Y1)
  isopentenyl diphosphate + 2 oxidized [2Fe-2S]-[ferredoxin] + H2O = (2E)-4-hydroxy-3-methylbut-2-enyl diphosphate + 2 reduced [2Fe-2S]-[ferredoxin] + 2 H(+) [RHEA:24488]
  dimethylallyl diphosphate + 2 oxidized [2Fe-2S]-[ferredoxin] + H2O = (2E)-4-hydroxy-3-methylbut-2-enyl diphosphate + 2 reduced [2Fe-2S]-[ferredoxin] + 2 H(+) [RHEA:24825]
